# Chromatin organisation > nucleosome remodeling > SWI/SNF chromatin remodeling complexes > plant-specific components > component DSSP-related

Organism: Oryza sativa Kitaake
Source: MapMan bin assignment (PLAZA 5.0)

Genes assigned to this bin (3):
- OsKitaake03g087300
- OsKitaake03g344300
- OsKitaake10g053300

Identifier: 12.4.1.3.3
Parent bin: Chromatin organisation > nucleosome remodeling > SWI/SNF chromatin remodeling complexes > plant-specific components
